ornithine-citrulline shuttle

Organism: Oryza rufipogon
Source: OrufipogonCyc enzyme list, placed on PMN pathways by enzyme name (computationally predicted pathway/genome database)

Identifier: PWY-7060
Pathway class: Photosynthesis
Linked pathways: CO2 -> Calvin-Benson-Bassham cycle

Summary (from the reference record of this pathway):
In plants photorespiratory glycine oxidation in leaf mitochondria yields ammonia in large amounts. The excessive amount of cytotoxic ammonia inside mitochondria is refixed into glutamate in the chloroplasts [PMID 19555410] since the critical enzyme glutamate synthase (GOGAT) is exclusively located in the chloroplasts. However our knowledge about how ammonia is shuffled from mitochondria into chloroplasts is incomplete. The original thoughts are that ammonia itself is either actively or passively transported into chloroplasts and it is in the chloroplasts where ammonia is refixed. Two other proposals emerged since the discovery of a mitochondrial localized glutamine synthase which suggested that ammonia is refixed into glutamine within mitochondria [PMID 15273293] and transported, in the form of either glutamine [PMID 16143558] or citrulline [PMID 15273293, 8278506] into chloroplasts thereafter. In the form of citrulline, the ornithine-citrulline shuttle not only transfers ammonia from mitochondria to chloroplasts, it also simultaneously transfers one molecule of CO2 that is released from photorespiration back into chloroplasts for refixation. However, this proposed dual-functional shuttle comes with an energy cost. Comparing to the conventional proposal of direct ammonia transfer, it would consume two additional molecules of ATP. On the other hand, the glutamine-glutamate shuttle although only transfers ammonia would not cost any additional energy [PMID 16143558]. Up to date, there is not enough evidence to distinguish which one(s) of the three scenarios operate in vivo.

Reactions in order:
1. ammonium + L-glutamate + ATP => H+ + L-glutamine + ADP + phosphate (EC 6.3.1.2; GLUTAMINESYN-RXN)
   enzyme: glutamine synthetase, encoded by ORUFI10G12740, ORUFI02G33310, ORUFI04G19230, ORUFI04G29820, ORUFI03G09030, ORUFI03G33070
2. 2 ATP + L-glutamine + hydrogen carbonate + H2O => L-glutamate + carbamoyl phosphate + 2 ADP + phosphate + 2 H+ (EC 6.3.5.5; CARBPSYN-RXN)
   enzyme: carbamoyl phosphate synthetase, encoded by ORUFI02G31240, ORUFI01G22550
3. L-ornithine + carbamoyl phosphate <=> H+ + L-citrulline + phosphate (EC 2.1.3.3; ORNCARBAMTRANSFER-RXN)
   enzyme: ornithine carbamoyltransferase, encoded by ORUFI02G31030
   follows step 8
4. L-citrulline [in] => L-citrulline [out] (TRANS-RXN-227)
   enzyme: arginine/citrulline exchanger, encoded by ORUFI01G08600
5. L-citrulline [in] => L-citrulline [out] (TRANS-RXN-228)
   no enzyme is linked to this step in the database
6. H+ + L-citrulline + phosphate => L-ornithine + carbamoyl phosphate (EC 2.1.3.3; RXN-13482)
   no enzyme is linked to this step in the database
7. L-ornithine [in] => L-ornithine [out] (TRANS-RXN-229)
   no enzyme is linked to this step in the database
8. L-ornithine [in] => L-ornithine [out] (TRANS-RXN-230)
   enzyme: ornithine/ornithine exchanger, encoded by ORUFI01G08600
9. carbamoyl phosphate + ADP + H2O + H+ <=> ammonium + hydrogen carbonate + ATP (EC 2.7.2.2; CARBAMATE-KINASE-RXN)
   enzyme: carbamate kinase, encoded by ORUFI02G31240, ORUFI01G22550
   follows step 6

Genes (10): ORUFI10G12740, ORUFI02G33310, ORUFI04G19230, ORUFI04G29820, ORUFI03G09030, ORUFI03G33070, ORUFI02G31240, ORUFI01G22550, ORUFI02G31030, ORUFI01G08600
